Pyridoxal 5'-phosphate biosynthesis in Epidermidibacterium keratini

Class: Cofactor biosynthesis. Proteins placed by automatic annotation (unreviewed entries).

Member: pyridoxal 5'-phosphate synthase (glutamine hydrolyzing) (EC 4.3.3.6). Genes: pdxS (EK0264_01345, A0A7L4YI48)
  aldehydo-D-ribose 5-phosphate + D-glyceraldehyde 3-phosphate + L-glutamine = pyridoxal 5'-phosphate + L-glutamate + phosphate + 3 H2O + H(+) [RHEA:31507]
Member: pyridoxal 5'-phosphate synthase (glutamine hydrolyzing) (EC 4.3.3.6); glutaminase (EC 3.5.1.2). Genes: pdxT (EK0264_01300, A0A7L4YTX2)
  aldehydo-D-ribose 5-phosphate + D-glyceraldehyde 3-phosphate + L-glutamine = pyridoxal 5'-phosphate + L-glutamate + phosphate + 3 H2O + H(+) [RHEA:31507]
  L-glutamine + H2O = L-glutamate + NH4(+) [RHEA:15889]
